Mycobactin biosynthesis in Glycomyces albidus

Class: Siderophore biosynthesis. Proteins placed by automatic annotation (unreviewed entries).

Other members. Genes: GFD30_14050 (A0A6L5GAD9), GFD30_16985 (A0A6L5GCE6)
